Rnf130
Organism: Mus musculus (translated from human by orthology)
Identifier: Q8VEM1
Protein name: E3 ubiquitin-protein ligase RNF130

Regulation collected from pathway and interaction resources:
- Fgfr3 acts on Rnf130 [HPRD, PhosphoPoint, SPIKE; PMID 16169070]
- Tgfbr1 (TGF-beta receptor type-1) acts on Rnf130 [HPRD, PhosphoPoint; PMID 15761153]
- Binding partners, no direction known: Arpc4 [HPRD, SPIKE; PMID 16169070]; Scn2a [HPRD, SPIKE; PMID 16169070]; Ube2d1 [HINT, Lit-BM-17; PMID 16549277, 19690564]; Ube2d2 [HINT, Lit-BM-17; PMID 16549277, 19690564]; Ube2d3 [HINT, Lit-BM-17; PMID 16549277, 19690564]; Ube2e1 [HINT, Lit-BM-17; PMID 16549277, 19690564]